A KEGG organism pathway
Organism: Dinoroseobacter shibae (Prokaryotes > Bacteria > Alphaproteobacteria > Dinoroseobacter)
Genes are placed on KEGG's reference pathway by orthology. The organism may not use every step.

[Reaction sequence 1 (genes listed for only part of it)]
1. Acetyl-CoA <=> Acetoacetyl-CoA. 2 Acetyl-CoA <=> CoA + Acetoacetyl-CoA (R00238, EC 2.3.1.9). Catalysed by acetyl-CoA C-acetyltransferase: atoB (Dshi_3066), bktB (Dshi_3331), thlA (Dshi_0074), fadA (Dshi_0836).
2. Acetoacetyl-CoA + Acetyl-CoA => (S)-3-Hydroxy-3-methylglutaryl-CoA. Reaction R01978. No gene is listed for this step.
3. (S)-3-Hydroxy-3-methylglutaryl-CoA => Acetoacetate + Acetyl-CoA. (S)-3-Hydroxy-3-methylglutaryl-CoA <=> Acetyl-CoA + Acetoacetate (R01360, EC 4.1.3.4). Catalysed by hydroxymethylglutaryl-CoA lyase: mvaB (Dshi_1303).
4. Acetoacetate <=> (R)-3-Hydroxybutanoate. (R)-3-Hydroxybutanoate + NAD+ <=> Acetoacetate + NADH + H+ (R01361, EC 1.1.1.30). Catalysed by 3-hydroxybutyrate dehydrogenase: Dshi_1544.
5. From the product of step 3: Acetoacetate => Acetone. Reaction R01366. No gene is listed for this step.

[Further reactions]
  Succinate semialdehyde => Succinate. Succinate semialdehyde + NAD+ + H2O <=> Succinate + NADH + H+ (R00713, EC 1.2.1.16). Catalysed by succinate-semialdehyde dehydrogenase / glutarate-semialdehyde dehydrogenase: gabD (Dshi_2887).
  Succinate semialdehyde => Succinate. Succinate semialdehyde + NADP+ + H2O <=> Succinate + NADPH + H+ (R00714, EC 1.2.1.16, 1.2.1.79). Catalysed by succinate-semialdehyde dehydrogenase / glutarate-semialdehyde dehydrogenase: gabD.
  Acetoacetate <=> Acetoacetyl-CoA. Succinyl-CoA + Acetoacetate <=> Succinate + Acetoacetyl-CoA (R00410, EC 2.8.3.5). Catalysed by 3-oxoacid CoA-transferase subunit A: Dshi_1136; 3-oxoacid CoA-transferase subunit B: Dshi_1134.
  Acetone => Methyl acetate. Acetone + NADPH + H+ + Oxygen <=> Methyl acetate + NADP+ + H2O (R10704, EC 1.14.13.226). Catalysed by acetone monooxygenase (methyl acetate-forming): pamO (Dshi_2283).
  Methyl acetate => Methanol. Methyl acetate + H2O <=> Acetate + Methanol (R10705, EC 3.1.1.114). Catalysed by methyl acetate hydrolase: Dshi_2284.
  Succinate <=> Fumarate. Quinone + Succinate <=> Hydroquinone + Fumarate (R02164, EC 1.3.5.1). Catalysed by succinate dehydrogenase flavoprotein subunit: sdhA (Dshi_2865); succinate dehydrogenase iron-sulfur subunit: sdhB (Dshi_2861); succinate dehydrogenase cytochrome b subunit: Dshi_2867; succinate dehydrogenase membrane anchor subunit: Dshi_2866.
  (R)-Malate <=> Pyruvate. (R)-Malate + NAD+ <=> Pyruvate + CO2 + NADH + H+ (R00215, EC 1.1.1.83). Catalysed by tartrate dehydrogenase/decarboxylase / D-malate dehydrogenase: ttuC (Dshi_0775).
  Pyruvate => (S)-2-Acetolactate. (S)-2-Acetolactate + CO2 <=> 2 Pyruvate (R00226, EC 2.2.1.6). Catalysed by acetolactate synthase I/II/III large subunit: ilvI (Dshi_1779), ilvB (Dshi_3840); acetolactate synthase I/III small subunit: ilvH (Dshi_1781).
  (R)-Acetoin <=> (R,R)-Butane-2,3-diol. (R,R)-Butane-2,3-diol + NAD+ <=> (R)-Acetoin + NADH + H+ (R02946, EC 1.1.1.4). Catalysed by (R,R)-butanediol dehydrogenase / meso-butanediol dehydrogenase / diacetyl reductase: Dshi_4159; meso-butanediol dehydrogenase / (S,S)-butanediol dehydrogenase / diacetyl reductase: Dshi_4158.
  Diacetyl => (R)-Acetoin. (R)-Acetoin + NAD+ <=> Diacetyl + NADH + H+ (R02855, EC 1.1.1.303). Catalysed by (R,R)-butanediol dehydrogenase / meso-butanediol dehydrogenase / diacetyl reductase: Dshi_4159; meso-butanediol dehydrogenase / (S,S)-butanediol dehydrogenase / diacetyl reductase: Dshi_4158.
  Diacetyl => (S)-Acetoin. Diacetyl + NADH + H+ <=> (S)-Acetoin + NAD+ (R09078, EC 1.1.1.304). Catalysed by meso-butanediol dehydrogenase / (S,S)-butanediol dehydrogenase / diacetyl reductase: Dshi_4158; meso-butanediol dehydrogenase / (S,S)-butanediol dehydrogenase / diacetyl reductase: fabG2 (Dshi_0620).
  (S)-Acetoin <=> (S,S)-Butane-2,3-diol. (S,S)-Butane-2,3-diol + NAD+ <=> (S)-Acetoin + NADH + H+ (R03707, EC 1.1.1.76). Catalysed by meso-butanediol dehydrogenase / (S,S)-butanediol dehydrogenase / diacetyl reductase: Dshi_4158; meso-butanediol dehydrogenase / (S,S)-butanediol dehydrogenase / diacetyl reductase: fabG2.
  Butanoyl-CoA <=> Butanoylphosphate. Butanoyl-CoA + Orthophosphate <=> CoA + Butanoylphosphate (R01174, EC 2.3.1.19). Catalysed by phosphate butyryltransferase: pta2 (Dshi_0633).
  Crotonoyl-CoA <=> (S)-3-Hydroxybutanoyl-CoA. (S)-3-Hydroxybutanoyl-CoA <=> Crotonoyl-CoA + H2O (R03026, EC 4.2.1.150, 4.2.1.17). Catalysed by short-chain-enoyl-CoA hydratase: Dshi_3370; 3-hydroxyacyl-CoA dehydrogenase / enoyl-CoA hydratase / 3-hydroxybutyryl-CoA epimerase: fadJ (Dshi_0835).
  (S)-3-Hydroxybutanoyl-CoA <=> Acetoacetyl-CoA. (S)-3-Hydroxybutanoyl-CoA + NAD+ <=> Acetoacetyl-CoA + NADH + H+ (R01975, EC 1.1.1.35). Catalysed by 3-hydroxyacyl-CoA dehydrogenase / enoyl-CoA hydratase / 3-hydroxybutyryl-CoA epimerase: fadJ; 3-hydroxyacyl-CoA dehydrogenase: paaF (Dshi_3826).
  (S)-3-Hydroxybutanoyl-CoA <=> Acetoacetyl-CoA. (S)-3-Hydroxybutanoyl-CoA + NADP+ <=> Acetoacetyl-CoA + NADPH + H+ (R01976, EC 1.1.1.157). Catalysed by 3-hydroxybutyryl-CoA dehydrogenase: hbdA (Dshi_0214).
  (S)-3-Hydroxybutanoyl-CoA <=> (R)-3-Hydroxybutanoyl-CoA (R03276, EC 5.1.2.3). Catalysed by 3-hydroxyacyl-CoA dehydrogenase / enoyl-CoA hydratase / 3-hydroxybutyryl-CoA epimerase: fadJ.
  (R)-3-Hydroxybutanoyl-CoA <=> Acetoacetyl-CoA. (R)-3-Hydroxybutanoyl-CoA + NADP+ <=> Acetoacetyl-CoA + NADPH + H+ (R01977, EC 1.1.1.36). Catalysed by acetoacetyl-CoA reductase: fabG1 (Dshi_3067).
  (R)-3-Hydroxybutanoyl-CoA <=> Crotonoyl-CoA. (R)-3-Hydroxybutanoyl-CoA <=> Crotonoyl-CoA + H2O (R03027, EC 4.2.1.55). Catalysed by 3-hydroxybutyryl-CoA dehydratase: Dshi_2926.
  (R)-3-Hydroxybutanoyl-CoA <=> Poly-beta-hydroxybutyrate. n (R)-3-Hydroxybutanoyl-CoA <=> Poly-beta-hydroxybutyrate + n CoA (R04254, EC 2.3.1.304). Catalysed by poly[(R)-3-hydroxyalkanoate] polymerase subunit PhaC: phaC (Dshi_0428), phbC (Dshi_2233).
  Poly-beta-hydroxybutyrate <=> (R)-3-((R)-3-Hydroxybutanoyloxy)butanoate. Poly-beta-hydroxybutyrate + H2O <=> Poly[(R)-3-hydroxybutanoate]x + (R)-3-((R)-3-Hydroxybutanoyloxy)butanoate (R05118, EC 3.1.1.75). Catalysed by poly(3-hydroxybutyrate) depolymerase: Dshi_2234.
  Maleic acid <=> Fumarate (R01087, EC 5.2.1.1). Catalysed by maleate isomerase: Dshi_1038.
  meso-2,3-Butanediol <=> (S)-Acetoin. meso-2,3-Butanediol + NAD+ <=> (S)-Acetoin + NADH + H+ (R10504, EC 1.1.1.-). Catalysed by (R,R)-butanediol dehydrogenase / meso-butanediol dehydrogenase / diacetyl reductase: Dshi_4159.
  meso-2,3-Butanediol <=> (R)-Acetoin. meso-2,3-Butanediol + NAD+ <=> (R)-Acetoin + NADH + H+ (R10505, EC 1.1.1.-). Catalysed by meso-butanediol dehydrogenase / (S,S)-butanediol dehydrogenase / diacetyl reductase: Dshi_4158; meso-butanediol dehydrogenase / (S,S)-butanediol dehydrogenase / diacetyl reductase: fabG2.

The pathway described above: Butanoate metabolism - Dinoroseobacter shibae
KEGG pathway dsh00650
Class: Metabolism > Carbohydrate metabolism
